A KEGG organism pathway
Organism: Cytobacillus pseudoceanisediminis (Prokaryotes > Bacteria > Bacilli > Cytobacillus)
Derived from the reference map by orthology, which does not show that the pathway is active here.
Only part of this genome's gene assignments is listed here.

Genes:
- dnaK (M5V91_00130): molecular chaperone DnaK [K04043]
- groL (M5V91_20615): chaperonin GroEL [K04077; EC 5.6.1.7]
- htpG (M5V91_08845): molecular chaperone HtpG [K04079]

Name of this pathway: Integrated stress response (ISR) signaling pathway - Cytobacillus pseudoceanisediminis
KEGG pathway cpss04156
Class: Cellular Processes > Cell growth and death
